One subsystem of EMBL GEMs Actinomyces vulturis VUL7, a genome-scale metabolic model of Actinomyces vulturis VUL7: 20 reactions and 18 genes.
The model file names no subsystems; reactions are grouped by the subsystem or pathway that their identifiers have in BiGG, VMH, KEGG or MetaCyc, so a group may be only a fragment of its pathway.

1. 3-deoxy-D-arabino-heptulosonate 7-phosphate synthetase, EC 2.5.1.54
   D-Erythrose 4-phosphate + H2O + Phosphoenolpyruvate => 2-Dehydro-3-deoxy-D-arabino-heptonate 7-phosphate + Phosphate  (cytosol)
   Genes: WP_067781102.1

2. 3-dehydroquinate synthase, EC 4.2.3.4
   2-Dehydro-3-deoxy-D-arabino-heptonate 7-phosphate => 3-Dehydroquinate + Phosphate  (cytosol)
   Genes: WP_067780931.1

3. 3-dehydroquinate dehydratase, irreversible, EC 4.2.1.10
   3-Dehydroquinate => 3-Dehydroshikimate + H2O  (cytosol)
   Genes: WP_067781940.1

4. Shikimate dehydrogenase, EC 1.1.1.282
   3-Dehydroshikimate + H+ + NADPH <=> NADP+ + Shikimate  (cytosol)
   Genes: WP_067780925.1

5. Shikimate kinase, EC 2.7.1.71
   ATP + Shikimate => ADP + H+ + Shikimate 5-phosphate  (cytosol)

6. 3-phosphoshikimate 1-carboxyvinyltransferase, EC 2.5.1.19
   Phosphoenolpyruvate + Shikimate 5-phosphate <=> 5-O-(1-Carboxyvinyl)-3-phosphoshikimate + Phosphate  (cytosol)
   Genes: WP_067782277.1 or WP_083090394.1

7. Chorismate synthase, EC 4.2.3.5
   5-O-(1-Carboxyvinyl)-3-phosphoshikimate => Chorismate + Phosphate  (cytosol)
   Genes: WP_067780928.1

8. Anthranilate synthase, EC 4.1.3.27
   Chorismate + L-Glutamine => Anthranilate + L-Glutamate + H+ + Pyruvate  (cytosol)
   Genes: (WP_067782828.1 and WP_067782831.1) or (WP_067782828.1 and WP_067782834.1)

9. Anthranilate phosphoribosyltransferase, EC 2.4.2.18
   Anthranilate + 5-Phospho-alpha-D-ribose 1-diphosphate => Diphosphate + N-(5-Phospho-D-ribosyl)anthranilate  (cytosol)
   Genes: WP_067782831.1 or WP_067782834.1

10. Phosphoribosylanthranilate isomerase (irreversible), EC 5.3.1.24
   N-(5-Phospho-D-ribosyl)anthranilate => 1-(2-Carboxyphenylamino)-1-deoxy-D-ribulose 5-phosphate  (cytosol)
   Genes: WP_067782840.1

11. Indole-3-glycerol-phosphate synthase, EC 4.1.1.48
   1-(2-Carboxyphenylamino)-1-deoxy-D-ribulose 5-phosphate + H+ => C'-(3-Indolyl)-glycerol 3-phosphate + CO2 + H2O  (cytosol)
   Genes: WP_067780739.1

12. Tryptophan synthase (indoleglycerol phosphate), EC 4.2.1.20
   C'-(3-Indolyl)-glycerol 3-phosphate + L-Serine => Glyceraldehyde 3-phosphate + H2O + L-Tryptophan  (cytosol)
   Genes: WP_067782837.1 and WP_083090412.1

13. Tryptophan synthase (indoleglycerol phosphate), EC 4.2.1.20
   C'-(3-Indolyl)-glycerol 3-phosphate => Glyceraldehyde 3-phosphate + Indole  (cytosol)
   Genes: WP_067782837.1 and WP_083090412.1

14. Tryptophan synthase (indole), EC 4.2.1.20
   Indole + L-Serine => H2O + L-Tryptophan  (cytosol)
   Genes: WP_067782837.1 and WP_083090412.1

15. Phenylalanine transaminase, EC 2.6.1.9
   2-Oxoglutarate + L-Phenylalanine <=> L-Glutamate + Phenylpyruvate  (cytosol)
   Genes: WP_067779061.1 or WP_067779718.1

16. Tyrosine transaminase, EC 2.6.1.1, 2.6.1.5, 2.6.1.57
   2-Oxoglutarate + L-Tyrosine <=> 3-(4-Hydroxyphenyl)pyruvate + L-Glutamate  (cytosol)
   Genes: WP_067779061.1

17. Chorismate mutase, EC 5.4.99.5
   Chorismate => Prephenate  (cytosol)
   Genes: WP_067780160.1 or WP_067781406.1

18. Prephenate dehydrogenase, EC 1.3.1.12
   NAD+ + Prephenate => 3-(4-Hydroxyphenyl)pyruvate + CO2 + NADH  (cytosol)
   Genes: WP_067781406.1 or WP_083090394.1

19. Prephenate dehydratase, EC 4.2.1.91
   H+ + Prephenate => CO2 + H2O + Phenylpyruvate  (cytosol)
   Genes: WP_067780160.1

20. Indole 3 pyruvate decarboxylase, EC 4.1.1.74
   H+ + Indolepyruvate <=> CO2 + Indole 3 acetaldehyde  (cytosol)

Genes: WP_067782831.1, WP_067782834.1, WP_067782828.1, WP_067780160.1, WP_067781406.1, WP_067780928.1, WP_067781102.1, WP_067780931.1, WP_067781940.1, WP_067780739.1, WP_067779061.1, WP_067779718.1, WP_083090394.1, WP_067782840.1, WP_067782277.1, WP_067780925.1, WP_067782837.1, WP_083090412.1

Subsystem: Tyrosine, Tryptophan, and Phenylalanine Metabolism